Organism: Psophia crepitans. Proteins placed by automatic annotation (unreviewed entries).

Sub-pathway: protein N(6)-(lipoyl)lysine from lipoate
Step 2 of 2: lipoyl amidotransferase (EC 2.3.1.200). Genes: Lipt1 (PSOCRE_R12900, A0A7K9WXE9)
  N(6)-[(R)-lipoyl]-L-lysyl-[glycine-cleavage complex H protein] + L-lysyl-[lipoyl-carrier protein] = L-lysyl-[glycine-cleavage complex H protein] + N(6)-[(R)-lipoyl]-L-lysyl-[lipoyl-carrier protein] [RHEA:16413]
  (R)-lipoyl-5'-AMP + L-lysyl-[lipoyl-carrier protein] = N(6)-[(R)-lipoyl]-L-lysyl-[lipoyl-carrier protein] + AMP + 2 H(+) [RHEA:20473]

Pathway: protein lipoylation via exogenous pathway (protein modification) in Psophia crepitans.
